Chloroalkane and chloroalkene degradation - Companilactobacillus alimentarius
KEGG pathway lali00625
Organism: Companilactobacillus alimentarius (Prokaryotes > Bacteria > Bacilli > Companilactobacillus)
The steps and any description are KEGG's general ones. This genome's genes are matched to them by orthology.
Class: Metabolism > Xenobiotics biodegradation and metabolism

Reactions:
* trans-3-Chloro-2-propene-1-ol => trans-3-Chloroallyl aldehyde. trans-3-Chloro-2-propene-1-ol + NAD+ <=> trans-3-Chloroallyl aldehyde + NADH + H+ (R05233, EC 1.1.1.1). Catalysed by acetaldehyde dehydrogenase / alcohol dehydrogenase: LA20249_00585.
* cis-3-Chloro-2-propene-1-ol => cis-3-Chloroallyl aldehyde. cis-3-Chloro-2-propene-1-ol + NAD+ <=> cis-3-Chloroallyl aldehyde + NADH + H+ (R05234, EC 1.1.1.1). Catalysed by acetaldehyde dehydrogenase / alcohol dehydrogenase: LA20249_00585.
